One subsystem of EMBL GEMs Prevotella ihumii Marseille P3385, a genome-scale metabolic model of Prevotella ihumii Marseille P3385: 3 reactions and 2 genes.
The model file names no subsystems; reactions are grouped by the subsystem or pathway that their identifiers have in BiGG, VMH, KEGG or MetaCyc, so a group may be only a fragment of its pathway.

- L-2-Amino-3-oxobutanoate + Coenzyme A => Acetyl-CoA + Glycine in the cytosol. Glycine C acetyltransferase  irreversible (EC 2.3.1.37), encoded by WP_077196821.1.
- L-Allo-threonine => Acetaldehyde + Glycine in the cytosol. L-allo-Threonine Aldolase (EC 4.1.2.5), encoded by WP_077197168.1.
- L-Threonine => Acetaldehyde + Glycine in the cytosol. Threonine aldolase (EC 4.1.2.5), encoded by WP_077197168.1.

Subsystem: Glycine, serine, alanine, and threonine metabolism